Lysine biosynthesis in Dictyoglomus thermophilum H-6-12 ATCC 35947

Genome GCF_000020965.1 (Other_Bacteria); 8 of 12 orthologous groups present.

- MetL1, Aspartate kinase (COG0527; EC 2.7.2.4): DICTH_RS06050 (WP_012547385.1, 407 aa)
- Asd, Aspartate-semialdehyde dehydrogenase (COG0136; EC 1.2.1.11): DICTH_RS06045 (WP_012548174.1, 334 aa)
- DapA, 4-hydroxy-tetrahydrodipicolinate synthase (COG0329; EC 4.3.3.7): DICTH_RS04935 (WP_012548588.1, 298 aa)
- DapB, 4-hydroxy-tetrahydrodipicolinate reductase (COG0289; EC 1.17.1.8): DICTH_RS04930 (WP_012547543.1, 268 aa)
- AbgB, N-acetyldiaminopimelate deacetylase (COG1473; EC 3.5.1.47): DICTH_RS08565 (WP_012548352.1, 390 aa)
- DapF, Diaminopimelate epimerase (COG0253; EC 5.1.1.7): DICTH_RS02930 (WP_012548476.1, 286 aa)
- LysA, Diaminopimelate decarboxylase (COG0019; EC 4.1.1.20): DICTH_RS06025 (WP_012547198.1, 425 aa)
- ARO8, 2-aminoadipate aminotransferase (COG1167; EC 2.6.1.39): DICTH_RS03395 (WP_012548182.1, 404 aa)
Not found in this genome: DapD (COG2171), LysX (COG0189), Lys2b (COG3320), Saccharopine reductase (COG1748)
